MapMan bin: Cellular respiration > glycolysis > methylglyoxal degradation > lactoyl-glutathione lyase (GLX1)
Species: Glycine max
Database: MapMan bin assignment (PLAZA 5.0)
Identifier: 2.1.2.1
Parent bin: Cellular respiration > glycolysis > methylglyoxal degradation

Genes assigned to this bin (12):
GLXI GLYI-14 GLYI-3 GLYI-4 GLYI-16 GLYI-10 GLYI-7 GLYI-21 GLYI-11 Glyma.06G084500 GLYI-1 GLYI-8
